One subsystem of EMBL GEMs Neorhizobium galegae bv orientalis str HAMBI 540, a genome-scale metabolic model of Neorhizobium galegae bv orientalis str HAMBI 540: 7 reactions and 1 gene.
The model file names no subsystems; reactions are grouped by the subsystem or pathway that their identifiers have in BiGG, VMH, KEGG or MetaCyc, so a group may be only a fragment of its pathway.

1. FMN dependent monooxygenase  ethanesulfonate
   O2 + Ethanesulfonate + Flavin mononucleotide reduced → Acetaldehyde + FMN + H+ + H2O + Sulfite  (cytosol)
   Genes: WP_038590268.1

2. FmnRD dependent monooxygenase  methanesulfonate
   Methanesulfonate + O2 + Flavin mononucleotide reduced → Formaldehyde + FMN + H+ + H2O + Sulfite  (cytosol)
   Genes: WP_038590268.1

3. FMN dependent monooxygenase  butanesulfonate
   O2 + Butanesulfonate + Flavin mononucleotide reduced → Butanal + FMN + H+ + H2O + Sulfite  (cytosol)
   Genes: WP_038590268.1

4. FMN dependent monooxygenase  hexanesulfonate
   O2 + Flavin mononucleotide reduced + Hexanesulfonate → FMN + H+ + H2O + Sulfite + Hexanal  (cytosol)
   Genes: WP_038590268.1

5. FMN dependent monooxygenase  taurine
   O2 + Taurine + Flavin mononucleotide reduced → FMN + H+ + H2O + Sulfite + Aminoacetaldehyde  (cytosol)
   Genes: WP_038590268.1

6. FMN dependent monooxygenase  sulfoacetate
   O2 + Flavin mononucleotide reduced + Sulfoacetate → FMN + Glyoxylate + H+ + H2O + Sulfite  (cytosol)
   Genes: WP_038590268.1

7. FMN dependent monooxygenase  isethionate
   O2 + Flavin mononucleotide reduced + Isethionate → FMN + Glycolaldehyde + H+ + H2O + Sulfite  (cytosol)
   Genes: WP_038590268.1

Subsystem: Phosphate and sulfur